# CCND1
Organism: Homo sapiens
Modification: phosphorylation
Evidence: text mining, prediction, high-throughput screens or automatic expansion of pathway diagrams; not curated as such by hand; the effect may be indirect
Protein name: G1/S-specific cyclin-D1

Proteins and sites reported downstream:
- AKT1: Ser473 [Sparser; PMID 32937140]
- BRCA2: Ser3291 [Sparser; PMID 27155130]
- GSK3B: Ser9 [Sparser; PMID 29054680]
- PXN: Ser83 [REACH, Sparser; PMID 27181366]
- SPOP: Ser6 [Sparser; PMID 29160310, 33643814]
- STK11: Ser325 [Sparser; PMID 28522753, 30662557]
- TSC2: Ser939 [Sparser; PMID 32937140]